A KEGG organism pathway
Organism: Entomomonas moraniae (Prokaryotes > Bacteria > other Gammaproteobacteria > Entomomonas)
The steps and any description are KEGG's general ones. This genome's genes are matched to them by orthology.

[Reaction sequence 1]
1. Pyruvate + Thiamin diphosphate => 2-(alpha-Hydroxyethyl)thiamine diphosphate. Pyruvate + Thiamin diphosphate <=> 2-(alpha-Hydroxyethyl)thiamine diphosphate + CO2 (R00014, EC 1.2.4.1). Catalysed by pyruvate dehydrogenase E1 component: aceE (DM558_08940).
2. 2-(alpha-Hydroxyethyl)thiamine diphosphate + Enzyme N6-(lipoyl)lysine <=> [Dihydrolipoyllysine-residue acetyltransferase] S-acetyldihydrolipoyllysine + Thiamin diphosphate (R03270, EC 1.2.4.1). Catalysed by pyruvate dehydrogenase E1 component: aceE.
3. [Dihydrolipoyllysine-residue acetyltransferase] S-acetyldihydrolipoyllysine <=> Acetyl-CoA + Enzyme N6-(dihydrolipoyl)lysine. Acetyl-CoA + Enzyme N6-(dihydrolipoyl)lysine <=> CoA + [Dihydrolipoyllysine-residue acetyltransferase] S-acetyldihydrolipoyllysine (R02569, EC 2.3.1.12). Catalysed by pyruvate dehydrogenase E2 component (dihydrolipoyllysine-residue acetyltransferase): aceF (DM558_08935).
* Alternative to steps 1-3: Pyruvate => Acetyl-CoA. Pyruvate + CoA + NAD+ <=> Acetyl-CoA + CO2 + NADH + H+ (R00209, EC 1.2.1.104). Catalysed by pyruvate dehydrogenase E1 component: aceE; dihydrolipoyl dehydrogenase: lpdA (DM558_08295); pyruvate dehydrogenase E2 component (dihydrolipoyllysine-residue acetyltransferase): aceF.
4. Enzyme N6-(dihydrolipoyl)lysine <=> Enzyme N6-(lipoyl)lysine. Enzyme N6-(dihydrolipoyl)lysine + NAD+ <=> Enzyme N6-(lipoyl)lysine + NADH + H+ (R07618, EC 1.8.1.4). Catalysed by dihydrolipoyl dehydrogenase: lpdA.

[Reaction sequence 2]
1. Acetyl-CoA <=> Acetyl phosphate. Acetyl-CoA + Orthophosphate <=> CoA + Acetyl phosphate (R00230, EC 2.3.1.8). Catalysed by phosphotransacetylase: pta (DM558_10175); phosphate acetyltransferase: DM558_14870.
2. Acetyl phosphate <=> Acetate. ATP + Acetate <=> ADP + Acetyl phosphate (R00315, EC 2.7.2.1). Catalysed by acetate kinase: DM558_14875.

[Further reactions]
* (S)-Malate <=> Pyruvate + CO2. (S)-Malate + NADP+ <=> Pyruvate + CO2 + NADPH + H+ (R00216, EC 1.1.1.40). Catalysed by malate dehydrogenase (oxaloacetate-decarboxylating)(NADP+): DM558_09290.
* Oxaloacetate <=> (S)-Malate. (S)-Malate + NAD+ <=> Oxaloacetate + NADH + H+ (R00342, EC 1.1.1.37). Catalysed by malate dehydrogenase: DM558_01225.
* Pyruvate <=> Phosphoenolpyruvate. ATP + Pyruvate + H2O <=> AMP + Phosphoenolpyruvate + Orthophosphate (R00199, EC 2.7.9.2). Catalysed by pyruvate, water dikinase: DM558_05330.
* Phosphoenolpyruvate => Pyruvate. ATP + Pyruvate <=> ADP + Phosphoenolpyruvate (R00200, EC 2.7.1.40). Catalysed by pyruvate kinase: pyk (DM558_10510), pyk (DM558_11220).
* Acetyl-CoA + Formate <=> Pyruvate. Acetyl-CoA + Formate <=> CoA + Pyruvate (R00212, EC 2.3.1.54). Catalysed by formate C-acetyltransferase: pflB (DM558_10090).
* Acetyl-CoA => Acetoacetyl-CoA. 2 Acetyl-CoA <=> CoA + Acetoacetyl-CoA (R00238, EC 2.3.1.9). Catalysed by acetyl-CoA C-acetyltransferase: DM558_00840.
* (S)-Malate <=> Pyruvate. (S)-Malate + NAD+ <=> Pyruvate + CO2 + NADH + H+ (R00214, EC 1.1.1.38). Catalysed by malate dehydrogenase (oxaloacetate-decarboxylating): DM558_07200.
* Pyruvate => Oxaloacetate. ATP + Pyruvate + HCO3- <=> ADP + Orthophosphate + Oxaloacetate (R00344, EC 6.4.1.1). Catalysed by pyruvate carboxylase subunit A: DM558_15145; pyruvate carboxylase subunit B: oadA (DM558_15150).
* Pyruvate => Acetate. Pyruvate + Ubiquinone + H2O <=> Acetate + Ubiquinol + CO2 (R03145, EC 1.2.5.1). Catalysed by pyruvate dehydrogenase (quinone): DM558_03795, DM558_07205.
* Acetyl-CoA => Malonyl-CoA. ATP + Acetyl-CoA + HCO3- <=> ADP + Orthophosphate + Malonyl-CoA (R00742, EC 6.4.1.2). Catalysed by acetyl-CoA carboxylase, biotin carboxylase subunit: accC (DM558_08740); acetyl-CoA carboxylase carboxyl transferase subunit alpha: DM558_14220; acetyl-CoA carboxylase carboxyl transferase subunit beta: DM558_05750; acetyl-CoA carboxylase biotin carboxyl carrier protein: DM558_08745.
* Acetyl-CoA => alpha-Isopropylmalate. alpha-Isopropylmalate + CoA <=> Acetyl-CoA + 3-Methyl-2-oxobutanoic acid + H2O (R01213, EC 2.3.3.13). Catalysed by 2-isopropylmalate synthase: leuA (DM558_15380).
* (R)-Lactate => Pyruvate. (R)-Lactate + 2 Ferricytochrome c <=> Pyruvate + 2 Ferrocytochrome c + 2 H+ (R00197, EC 1.1.2.4). Catalysed by D-lactate dehydrogenase (cytochrome): DM558_10405.
* (R)-Lactate => Pyruvate. (R)-Lactate + Acceptor <=> Pyruvate + Reduced acceptor (R00297, EC 1.1.99.6). Catalysed by D-lactate dehydrogenase: DM558_01745.
* Oxaloacetate <=> Phosphoenolpyruvate. ATP + Oxaloacetate <=> ADP + Phosphoenolpyruvate + CO2 (R00341, EC 4.1.1.49). Catalysed by phosphoenolpyruvate carboxykinase (ATP): DM558_03085.
* Phosphoenolpyruvate => Pyruvate. Nucleoside triphosphate + Pyruvate <=> NDP + Phosphoenolpyruvate (R02320, EC 2.7.1.40). Catalysed by pyruvate kinase: pyk.
* (S)-Malate <=> Fumarate. (S)-Malate <=> Fumarate + H2O (R01082, EC 4.2.1.2). Catalysed by fumarate hydratase, class I: DM558_02355; fumarate hydratase, class II: fumC (DM558_13330).
* (S)-Malate <=> Oxaloacetate. (S)-Malate + FAD <=> Oxaloacetate + FADH2 (R01257, EC 1.1.5.4). Catalysed by malate dehydrogenase (quinone): DM558_00750.
* (S)-Lactate => Pyruvate. (S)-Lactate + 2 Ferricytochrome c <=> Pyruvate + 2 Ferrocytochrome c + 2 H+ (R00196, EC 1.1.2.3). Catalysed by L-lactate dehydrogenase (cytochrome): DM558_05495.
* Ethanol <=> Acetaldehyde. Ethanol + NADP+ <=> Acetaldehyde + NADPH + H+ (R00746, EC 1.1.1.2). Catalysed by alcohol dehydrogenase (NADP+): DM558_05355.
* Acetaldehyde <=> Acetyl-CoA. Acetaldehyde + CoA + NAD+ <=> Acetyl-CoA + NADH + H+ (R00228, EC 1.2.1.10). Catalysed by aldehyde dehydrogenase: DM558_10190.
* Acetaldehyde <=> Acetate. Acetaldehyde + NAD+ + H2O <=> Acetate + NADH + H+ (R00710, EC 1.2.1.3). Catalysed by aldehyde dehydrogenase (NAD+): DM558_12915.
* Ethanol <=> Acetaldehyde. Ethanol + NAD+ <=> Acetaldehyde + NADH + H+ (R00754, EC 1.1.1.1). Catalysed by S-(hydroxymethyl)glutathione dehydrogenase / alcohol dehydrogenase: DM558_14170; alcohol dehydrogenase: DM558_10200; alcohol dehydrogenase: DM558_14095.
* (R)-S-Lactoylglutathione => (R)-Lactate. (R)-S-Lactoylglutathione + H2O <=> Glutathione + (R)-Lactate (R01736, EC 3.1.2.6). Catalysed by hydroxyacylglutathione hydrolase: gloB (DM558_13720).
* (R)-S-Lactoylglutathione <=> Methylglyoxal. (R)-S-Lactoylglutathione <=> Glutathione + Methylglyoxal (R02530, EC 4.4.1.5). Catalysed by lactoylglutathione lyase: gloA (DM558_11990).

[Other genes on the map]
* DM558_09055: fumarylacetoacetate hydrolase family protein [K29029; EC 5.3.2.2]

Name of this pathway: Pyruvate metabolism - Entomomonas moraniae
KEGG pathway emo00620
Class: Metabolism > Carbohydrate metabolism

[Modules complete in this genome]
* Phosphate acetyltransferase-acetate kinase pathway, acetyl-CoA => acetate (M00579)
* Pyruvate oxidation, pyruvate => acetyl-CoA (M00307)
